Lipoprotein biosynthesis (diacylglyceryl transfer) in Streptomyces montanus

Class: Protein modification. Proteins placed by automatic annotation (unreviewed entries).

Member: phosphatidylglycerol--prolipoprotein diacylglyceryl transferase (EC 2.5.1.145). Genes: lgt (FE633_45090, A0A5R9FJN7)
  L-cysteinyl-[prolipoprotein] + a 1,2-diacyl-sn-glycero-3-phospho-(1'-sn-glycerol) = an S-1,2-diacyl-sn-glyceryl-L-cysteinyl-[prolipoprotein] + sn-glycerol 1-phosphate + H(+) [RHEA:56712]
